Organism: Tripterygium wilfordii
Source: MapMan bin assignment (PLAZA 5.0)

Genes assigned to this bin (3):
- TWI73G0679
- TWI53G2020
- TWI09G0130

MapMan bin: Protein biosynthesis > organelle machinery > mitochondrial ribosome > small ribosomal subunit proteome > component mtRPS16
Identifier: 17.7.1.2.14
Parent bin: Protein biosynthesis > organelle machinery > mitochondrial ribosome > small ribosomal subunit proteome
